Pathway: Aminobenzoate degradation - Cytobacillus pseudoceanisediminis
KEGG pathway cpss00627
Organism: Cytobacillus pseudoceanisediminis (Prokaryotes > Bacteria > Bacilli > Cytobacillus)
Genes are placed on KEGG's reference pathway by orthology. The organism may not use every step.
Only part of this genome's gene assignments is listed here.
Class: Metabolism > Xenobiotics biodegradation and metabolism

Reactions:
* Crotonoyl-CoA => (S)-3-Hydroxybutanoyl-CoA. (S)-3-Hydroxybutanoyl-CoA <=> Crotonoyl-CoA + H2O (R03026, EC 4.2.1.17). Catalysed by enoyl-CoA hydratase: M5V91_09395.
* Benzamide => Benzoate. Benzamide + H2O <=> Benzoate + Ammonia (R05590, EC 3.5.1.4). Catalysed by amidase: M5V91_16560.
* 3-Hydroxy-5-oxohexanoate => 3-Hydroxy-5-oxohexanoyl-CoA. 3-Hydroxy-5-oxohexanoate + Acetyl-CoA <=> 3-Hydroxy-5-oxohexanoyl-CoA + Acetate (R07832, EC 2.8.3.8). Catalysed by acetate CoA/acetoacetate CoA-transferase beta subunit: M5V91_24120.
